Organism: Eucalyptus grandis
Source: PlantRegMap
Method: promoter scan with the factor's binding motif, no further support

Genes with the motif in their promoter (477):
Eucgr.B00472 Eucgr.C03632 Eucgr.L01820 Eucgr.I00220 Eucgr.F02885 Eucgr.L03455 Eucgr.L01699 Eucgr.G02583 Eucgr.F02074 Eucgr.D02090 Eucgr.F01479 Eucgr.D02367 Eucgr.L02289 Eucgr.L00965 Eucgr.C02768 Eucgr.H01005 Eucgr.D01501 Eucgr.D00605 Eucgr.J02307 Eucgr.H04441 Eucgr.F03907 Eucgr.D01330 Eucgr.A00722 Eucgr.G02099 Eucgr.C02789
Eucgr.L01427 Eucgr.A01580 Eucgr.K03420 Eucgr.B03186 Eucgr.F00224 Eucgr.I02448 Eucgr.I00749 Eucgr.A00770 Eucgr.H00139 Eucgr.L01428 Eucgr.H03026 Eucgr.D00266 Eucgr.B02561 Eucgr.C01353 Eucgr.L00994 Eucgr.I00392 Eucgr.F02717 Eucgr.L01747 Eucgr.H04400 Eucgr.L00764 Eucgr.J02905 Eucgr.I02199 Eucgr.D01709 Eucgr.F02625 Eucgr.D00810
Eucgr.G02739 Eucgr.G02156 Eucgr.C02437 Eucgr.D00075 Eucgr.L01324 Eucgr.I02663 Eucgr.F02796 Eucgr.A00940 Eucgr.I01222 Eucgr.E04266 Eucgr.G02381 Eucgr.J02997 Eucgr.I00962 Eucgr.E04064 Eucgr.L03196 Eucgr.C03719 Eucgr.H03397 Eucgr.I02214 Eucgr.J00294 Eucgr.B00458 Eucgr.D01884 Eucgr.K02800 Eucgr.F03014 Eucgr.K01654 Eucgr.K00444
Eucgr.H02690 Eucgr.E01903 Eucgr.A02970 Eucgr.B03802 Eucgr.H02347 Eucgr.A00369 Eucgr.D02395 Eucgr.H01525 Eucgr.I01281 Eucgr.B01441 Eucgr.C00657 Eucgr.B00447 Eucgr.H00798 Eucgr.E00786 Eucgr.J00827 Eucgr.B00500 Eucgr.D00473 Eucgr.L02087 Eucgr.I01711 Eucgr.H04391 Eucgr.H04996 Eucgr.D00451 Eucgr.F02731 Eucgr.I00274 Eucgr.C00131
Eucgr.L02143 Eucgr.K00570 Eucgr.J02173 Eucgr.F04194 Eucgr.L00417 Eucgr.J01678 Eucgr.I01731 Eucgr.I02293 Eucgr.J00684 Eucgr.B00631 Eucgr.C01274 Eucgr.E03523 Eucgr.F01477 Eucgr.D01511 Eucgr.J01380 Eucgr.C02273 Eucgr.E01302 Eucgr.I00120 Eucgr.A02410 Eucgr.C02697 Eucgr.H02643 Eucgr.I01309 Eucgr.C04293 Eucgr.D00129 Eucgr.I00275
Eucgr.C00180 Eucgr.C01747 Eucgr.D01088 Eucgr.J02838 Eucgr.H02412 Eucgr.I00634 Eucgr.K01506 Eucgr.A01052 Eucgr.C02597 Eucgr.I01541 Eucgr.H00599 Eucgr.H01838 Eucgr.H05076 Eucgr.F00080 Eucgr.E01468 Eucgr.A01158 Eucgr.B03626 Eucgr.A02122 Eucgr.H00330 Eucgr.K03174 Eucgr.J02846 Eucgr.L00885 Eucgr.B00498 Eucgr.J02645 Eucgr.E00072
Eucgr.C03886 Eucgr.I01229 Eucgr.F01898 Eucgr.I00411 Eucgr.H02736 Eucgr.B00583 Eucgr.H03790 Eucgr.D00011 Eucgr.E01486 Eucgr.I02402 Eucgr.A00370 Eucgr.L02597 Eucgr.H04668 Eucgr.D00595 Eucgr.E00897 Eucgr.J00899 Eucgr.B03035 Eucgr.I02511 Eucgr.K01043 Eucgr.H01204 Eucgr.E00434 Eucgr.A00945 Eucgr.H01503 Eucgr.H02577 Eucgr.J00509
Eucgr.D02522 Eucgr.C03290 Eucgr.J03038 Eucgr.E02156 Eucgr.F00473 Eucgr.D02344 Eucgr.D01087 Eucgr.F01511 Eucgr.D01504 Eucgr.G02366 Eucgr.K01634 Eucgr.I01433 Eucgr.F02498 Eucgr.L00240 Eucgr.B01055 Eucgr.K01635 Eucgr.H03089 Eucgr.G02970 Eucgr.H02696 Eucgr.B01342 Eucgr.J00338 Eucgr.D00253 Eucgr.C01715 Eucgr.D01383 Eucgr.F02192
Eucgr.D00897 Eucgr.H01990 Eucgr.H00172 Eucgr.H04265 Eucgr.H04421 Eucgr.H04600 Eucgr.D02217 Eucgr.A00371 Eucgr.A01688 Eucgr.A01961 Eucgr.D01769 Eucgr.A00886 Eucgr.I02704 Eucgr.J01933 Eucgr.C03898 Eucgr.B02957 Eucgr.L01310 Eucgr.H01011 Eucgr.E01051 Eucgr.L02467 Eucgr.B02028 Eucgr.F02831 Eucgr.L00418 Eucgr.I01964 Eucgr.H05081
Eucgr.B03528 Eucgr.K03450 Eucgr.K03138 Eucgr.D02571 Eucgr.B03884 Eucgr.J03005 Eucgr.F02125 Eucgr.B02843 Eucgr.D01669 Eucgr.F02079 Eucgr.G01825 Eucgr.B02179 Eucgr.L02646 Eucgr.E00809 Eucgr.E04065 Eucgr.C01978 Eucgr.I02610 Eucgr.F03143 Eucgr.B01514 Eucgr.C01285 Eucgr.B00385 Eucgr.G02733 Eucgr.B00014 Eucgr.C01574 Eucgr.I01889
Eucgr.J00328 Eucgr.B00415 Eucgr.E04061 Eucgr.F02965 Eucgr.F01600 Eucgr.E03284 Eucgr.B03971 Eucgr.K02629 Eucgr.D01373 Eucgr.H02838 Eucgr.H02116 Eucgr.J00693 Eucgr.B00496 Eucgr.L02324 Eucgr.E00990 Eucgr.E04289 Eucgr.A02202 Eucgr.A00520 Eucgr.B00413 Eucgr.G02006 Eucgr.F01596 Eucgr.C01029 Eucgr.F03598 Eucgr.F00039 Eucgr.E04237
Eucgr.A00969 Eucgr.F00651 Eucgr.F03736 Eucgr.B00213 Eucgr.K01894 Eucgr.H02414 Eucgr.G01237 Eucgr.G02587 Eucgr.J03142 Eucgr.F04129 Eucgr.I00407 Eucgr.E00295 Eucgr.D02208 Eucgr.B02481 Eucgr.K02173 Eucgr.E01904 Eucgr.A01244 Eucgr.F04201 Eucgr.B01742 Eucgr.L00396 Eucgr.J00508 Eucgr.H00332 Eucgr.F00794 Eucgr.G02910 Eucgr.G03197
Eucgr.J01757 Eucgr.L01298 Eucgr.B00640 Eucgr.F01092 Eucgr.K03147 Eucgr.C00175 Eucgr.K00066 Eucgr.A01782 Eucgr.E03975 Eucgr.E00746 Eucgr.A00936 Eucgr.C01977 Eucgr.I01936 Eucgr.H01096 Eucgr.C00997 Eucgr.H00682 Eucgr.K00305 Eucgr.A01891 Eucgr.B00691 Eucgr.H02143 Eucgr.A02956 Eucgr.G00401 Eucgr.F00887 Eucgr.F00055 Eucgr.F02906
Eucgr.H02665 Eucgr.A01950 Eucgr.G02972 Eucgr.A00368 Eucgr.L00714 Eucgr.F04221 Eucgr.J02588 Eucgr.I00661 Eucgr.H04440 Eucgr.L01770 Eucgr.H04851 Eucgr.C01210 Eucgr.H00085 Eucgr.B00921 Eucgr.H00584 Eucgr.J00003 Eucgr.F03807 Eucgr.H00713 Eucgr.K00175 Eucgr.G01478 Eucgr.F03452 Eucgr.F03361 Eucgr.A01890 Eucgr.A00937 Eucgr.J02274
Eucgr.G02074 Eucgr.E00837 Eucgr.C00539 Eucgr.J01749 Eucgr.A00668 Eucgr.D02595 Eucgr.J02940 Eucgr.D01174 Eucgr.D00592 Eucgr.H02664 Eucgr.H00400 Eucgr.E03926 Eucgr.K01454 Eucgr.E02657 Eucgr.A02596 Eucgr.I00517 Eucgr.B01817 Eucgr.G01767 Eucgr.L00115 Eucgr.G02364 Eucgr.F02257 Eucgr.D00100 Eucgr.B02134 Eucgr.G03277 Eucgr.K00520
Eucgr.G02368 Eucgr.C01000 Eucgr.A01473 Eucgr.B00499 Eucgr.J01237 Eucgr.B00046 Eucgr.J00881 Eucgr.I00578 Eucgr.A01101 Eucgr.K01680 Eucgr.E03948 Eucgr.C03487 Eucgr.J02823 Eucgr.I02552 Eucgr.J00279 Eucgr.C01666 Eucgr.C01980 Eucgr.H00500 Eucgr.B03318 Eucgr.G01481 Eucgr.C01027 Eucgr.G02342 Eucgr.B02997 Eucgr.A00341 Eucgr.E03525
Eucgr.I02719 Eucgr.D01762 Eucgr.J00327 Eucgr.C01669 Eucgr.H01489 Eucgr.D00044 Eucgr.E01573 Eucgr.G03096 Eucgr.A02982 Eucgr.G00624 Eucgr.K00928 Eucgr.B03489 Eucgr.F01425 Eucgr.B03141 Eucgr.H00717 Eucgr.B01041 Eucgr.I00453 Eucgr.G02198 Eucgr.K02382 Eucgr.C04216 Eucgr.C00436 Eucgr.F03076 Eucgr.A01675 Eucgr.H03204 Eucgr.J00505
Eucgr.B02399 Eucgr.K02117 Eucgr.D00591 Eucgr.K03043 Eucgr.F01518 Eucgr.I00390 Eucgr.B00854 Eucgr.D02139 Eucgr.F02083 Eucgr.F00881 Eucgr.E02617 Eucgr.J01959 Eucgr.L01715 Eucgr.D00717 Eucgr.G02791 Eucgr.C00296 Eucgr.E01375 Eucgr.E00725 Eucgr.A00681 Eucgr.D01696 Eucgr.F02770 Eucgr.E01816 Eucgr.A00672 Eucgr.C02807 Eucgr.G03419
Eucgr.F00446 Eucgr.B02174 Eucgr.I02043 Eucgr.K00439 Eucgr.E04047 Eucgr.F01637 Eucgr.E03226 Eucgr.H02483 Eucgr.E04063 Eucgr.G00549 Eucgr.H02207 Eucgr.H00442 Eucgr.F02033 Eucgr.K02138 Eucgr.E04051 Eucgr.J02629 Eucgr.J00557 Eucgr.D00210 Eucgr.I01504 Eucgr.A01711 Eucgr.F00351 Eucgr.B00288 Eucgr.J00118 Eucgr.A01046 Eucgr.A02331
Eucgr.H02490 Eucgr.B01450

Regulon: Eucgr.K02303 targets
